Organism: Secale cereale
Source: MapMan bin assignment (PLAZA 5.0)

Genes assigned to this bin (15):
GWHGASIY000083, GWHGASIY000090, GWHGASIY003460, GWHGASIY013620, GWHGASIY015590, GWHGASIY015702, GWHGASIY018353, GWHGASIY023002, GWHGASIY027726, GWHGASIY038424, GWHGASIY038425, GWHGASIY041025, GWHGASIY041258, GWHGASIY043869, GWHGASIY043888

MapMan bin: Vesicle trafficking > endocytic trafficking > ESCRT-mediated sorting > ESCRT-regulatory factor (ISTL)
Identifier: 22.4.1.5
Parent bin: Vesicle trafficking > endocytic trafficking > ESCRT-mediated sorting
